Organism: Alkaliphilus pronyensis. Proteins placed by automatic annotation (unreviewed entries).

Sub-pathway: D-alanine from L-alanine
Step 1 of 1: alanine racemase (EC 5.1.1.1). Genes: F8154_09500 (A0A6I0F4B6)
  L-alanine = D-alanine [RHEA:20249]

Pathway: D-alanine biosynthesis (amino-acid biosynthesis) in Alkaliphilus pronyensis.
